FMN biosynthesis in Thermococcus gammatolerans EJ3

Class: Cofactor biosynthesis. Proteins placed by automatic annotation (unreviewed entries).

Sub-pathway: FMN from riboflavin (CTP route)
Step 1 of 1: CTP-dependent riboflavin kinase (EC 2.7.1.161). Genes: ribK (TGAM_0914, C5A5A4)
  riboflavin + CTP = CDP + FMN + H(+) [RHEA:25021]
